One subsystem of EMBL GEMs Thermosulfidibacter takaii ABI70S6, a genome-scale metabolic model of Thermosulfidibacter takaii ABI70S6: 16 reactions and 14 genes.
The model file names no subsystems; reactions are grouped by the subsystem or pathway that their identifiers have in BiGG, VMH, KEGG or MetaCyc, so a group may be only a fragment of its pathway.

1. 3-hydroxyisobutyryl-CoA hydrolase, EC 3.1.2.4
   H2O + (S)-3-Hydroxyisobutyryl-CoA → CoA + H+ + 3-Hydroxy-2-methylpropanoate  (cytosol)

2. 2-aceto-2-hydroxybutanoate synthase, EC 2.2.1.6
   2-Oxobutanoate + H+ + Pyruvate → (S)-2-Aceto-2-hydroxybutanoate + CO2  (cytosol)
   Genes: (WP_068549237.1 and WP_068550054.1) or (WP_068550053.1 and WP_068550054.1)

3. Ketol-acid reductoisomerase (2-Acetolactate), EC 1.1.1.86
   (S)-2-Aceto-2-hydroxybutanoate + H+ + NADPH ⇌ (R)-2,3-Dihydroxy-3-methylpentanoate + NADP+  (cytosol)
   Genes: WP_068550052.1

4. Dihydroxy-acid dehydratase (2,3-dihydroxy-3-methylpentanoate), EC 4.2.1.9
   (R)-2,3-Dihydroxy-3-methylpentanoate → (S)-3-Methyl-2-oxopentanoate + H2O  (cytosol)
   Genes: WP_068550055.1

5. Isoleucine transaminase, EC 2.6.1.42
   2-Oxoglutarate + L-Isoleucine ⇌ (S)-3-Methyl-2-oxopentanoate + L-Glutamate  (cytosol)
   Genes: WP_068549956.1

6. Leucine transaminase (irreversible), EC 2.6.1.67
   4-Methyl-2-oxopentanoate + L-Glutamate → 2-Oxoglutarate + L-Leucine  (cytosol)
   Genes: WP_068549956.1

7. Valine transaminase, EC 2.6.1.6
   2-Oxoglutarate + L-Valine ⇌ 3-Methyl-2-oxobutanoate + L-Glutamate  (cytosol)
   Genes: WP_068549956.1

8. 2-isopropylmalate synthase, EC 2.3.3.13
   3-Methyl-2-oxobutanoate + Acetyl-CoA + H2O → 3-Carboxy-3-hydroxy-4-methylpentanoate + CoA + H+  (cytosol)
   Genes: WP_068549293.1 or WP_068550043.1 or WP_068550297.1

9. 2-isopropylmalate hydratase, EC 4.2.1.33
   2-Isopropylmaleate + H2O ⇌ 3-Carboxy-3-hydroxy-4-methylpentanoate  (cytosol)
   Genes: WP_068550293.1 and WP_068550295.1

10. Acetolactate synthase, EC 2.2.1.6
   H+ + 2 Pyruvate → (S)-2-Acetolactate + CO2  (cytosol)
   Genes: (WP_068549237.1 and WP_068550054.1) or (WP_068550053.1 and WP_068550054.1)

11. Ketol-acid reductoisomerase (2,3-dihydroxy-3-methylbutanoate), EC 1.1.1.86
   (R)-2,3-Dihydroxy-3-methylbutanoate + NADP+ ⇌ (S)-2-Acetolactate + H+ + NADPH  (cytosol)
   Genes: WP_068550052.1

12. Acyl CoA dehydrogenase  isobutyryl CoA, EC 1.3.99.2
   O2 + 2 Isobutyryl-CoA → 2 H2O + 2 2-Methylprop-2-enoyl-CoA  (cytosol)
   Genes: WP_068548779.1 or WP_068550697.1

13. Dihydroxy-acid dehydratase (2,3-dihydroxy-3-methylbutanoate), EC 4.2.1.9
   (R)-2,3-Dihydroxy-3-methylbutanoate → 3-Methyl-2-oxobutanoate + H2O  (cytosol)
   Genes: WP_068550055.1

14. 3-isopropylmalate dehydrogenase, EC 1.1.1.85
   3-Carboxy-2-hydroxy-4-methylpentanoate + NAD+ → 3-Carboxy-4-methyl-2-oxopentanoate + H+ + NADH  (cytosol)
   Genes: WP_068550291.1

15. 2-Oxo-4-methyl-3-carboxypentanoate decarboxylation, EC 1.1.1.85
   3-Carboxy-4-methyl-2-oxopentanoate + H+ → 4-Methyl-2-oxopentanoate + CO2  (cytosol)
   Genes: WP_068550291.1 (can also be spontaneous)

16. 3-isopropylmalate dehydratase, EC 4.2.1.33
   3-Carboxy-2-hydroxy-4-methylpentanoate ⇌ 2-Isopropylmaleate + H2O  (cytosol)
   Genes: WP_068550293.1 and WP_068550295.1

Subsystem: Valine, leucine, and isoleucine metabolism